Cysteine and methionine metabolism - Neoundibacterium parvum
KEGG pathway upv00270
Organism: Neoundibacterium parvum (Prokaryotes > Bacteria > Betaproteobacteria > Neoundibacterium)
Projected from a reference pathway through KEGG orthologs, so not all of it need apply to this organism.
Class: Metabolism > Amino acid metabolism

Cysteine and methionine are sulfur-containing amino acids. Cysteine is synthesized from serine through different pathways in different organism groups. In bacteria and plants, cysteine is converted from serine (via acetylserine) by transfer of hydrogen sulfide. In animals, methionine-derived homocysteine is used as sulfur source and its condensation product with serine (cystathionine) is converted to cysteine. Cysteine is metabolized to pyruvate in multiple routes. Methionine is an essential amino acid, which animals cannot synthesize. In bacteria and plants, methionine is synthesized from aspartate. S-Adenosylmethionine (SAM), synthesized from methionine and ATP, is a methyl group donor in many important transfer reactions including DNA methylation for regulation of gene expression. SAM may also be used to regenerate methionine in the methionine salvage pathway.

Cysteine biosynthesis, serine => cysteine (module M00021, complete in this genome)
1) L-Serine <=> O-Acetyl-L-serine. L-Serine + Acetyl-CoA <=> O-Acetyl-L-serine + CoA (R00586, EC 2.3.1.30). Catalysed by serine O-acetyltransferase: cysE (EJN92_00495), EJN92_02270, EJN92_02280.
2) O-Acetyl-L-serine + Hydrogen sulfide => L-Cysteine. O-Acetyl-L-serine + Hydrogen sulfide <=> L-Cysteine + Acetate (R00897, EC 2.5.1.47). Catalysed by cysteine synthase: cysK (EJN92_18480).

Methionine biosynthesis, aspartate => homoserine => methionine (module M00017, partly present)
1) L-Aspartate => 4-Phospho-L-aspartate. ATP + L-Aspartate <=> ADP + 4-Phospho-L-aspartate (R00480, EC 2.7.2.4). Catalysed by aspartate kinase: EJN92_10090, EJN92_20675.
2) 4-Phospho-L-aspartate => L-Aspartate 4-semialdehyde. L-Aspartate 4-semialdehyde + Orthophosphate + NADP+ <=> 4-Phospho-L-aspartate + NADPH + H+ (R02291, EC 1.2.1.11). Catalysed by aspartate-semialdehyde dehydrogenase: asd (EJN92_01165).
3) L-Aspartate 4-semialdehyde <=> L-Homoserine. L-Homoserine + NAD+ <=> L-Aspartate 4-semialdehyde + NADH + H+ (R01773, EC 1.1.1.3). Catalysed by homoserine dehydrogenase: EJN92_17390; bifunctional aspartokinase / homoserine dehydrogenase 1: EJN92_10090. Alternatively: L-Homoserine + NADP+ <=> L-Aspartate 4-semialdehyde + NADPH + H+ (R01775, EC 1.1.1.3). Catalysed by homoserine dehydrogenase: EJN92_17390; bifunctional aspartokinase / homoserine dehydrogenase 1: EJN92_10090.
4) L-Homoserine <=> O-Succinyl-L-homoserine. Succinyl-CoA + L-Homoserine <=> CoA + O-Succinyl-L-homoserine (R01777, EC 2.3.1.46). Catalysed by homoserine O-acetyltransferase/O-succinyltransferase: EJN92_06910.
5) O-Succinyl-L-homoserine => L-Cystathionine. Reaction R03260. No gene is listed for this step.
6) From the product of step 3: L-Homoserine => O-Phospho-L-homoserine. Reaction R01771. No gene is listed for this step.
7) O-Phospho-L-homoserine => L-Cystathionine. Reaction R13363. No gene is listed for this step.
8) L-Cystathionine => L-Homocysteine. L-Cystathionine + H2O <=> L-Homocysteine + Ammonia + Pyruvate (R01286, EC 4.4.1.13). Catalysed by cysteine-S-conjugate beta-lyase: metC (EJN92_04960), EJN92_21005.
9) L-Homocysteine => L-Methionine. 5-Methyltetrahydrofolate + L-Homocysteine <=> Tetrahydrofolate + L-Methionine (R00946, EC 2.1.1.13). Catalysed by 5-methyltetrahydrofolate--homocysteine methyltransferase: EJN92_09305. Alternatively: 5-Methyltetrahydropteroyltri-L-glutamate + L-Homocysteine <=> Tetrahydropteroyltri-L-glutamate + L-Methionine (R04405, EC 2.1.1.14). Catalysed by 5-methyltetrahydropteroyltriglutamate--homocysteine methyltransferase: EJN92_00115.

Methionine degradation (module M00035, partly present)
1) L-Methionine => S-Adenosyl-L-methionine. Orthophosphate + Diphosphate + S-Adenosyl-L-methionine <=> ATP + L-Methionine + H2O (R00177, EC 2.5.1.6). Catalysed by S-adenosylmethionine synthetase: EJN92_05260.
2) S-Adenosyl-L-methionine => S-Adenosyl-L-homocysteine. Reaction R04858. No gene is listed for this step.
3) S-Adenosyl-L-homocysteine => L-Homocysteine. S-Adenosyl-L-homocysteine + H2O <=> Adenosine + L-Homocysteine (R00192, EC 3.13.2.1). Catalysed by adenosylhomocysteinase: EJN92_05100.
4) L-Serine + L-Homocysteine => L-Cystathionine. Reaction R01290. No gene is listed for this step.

Further reactions
* S-Adenosyl-L-methionine => S-Adenosylmethioninamine. S-Adenosyl-L-methionine + H+ <=> S-Adenosylmethioninamine + CO2 (R00178, EC 4.1.1.50). Catalysed by S-adenosylmethionine decarboxylase: speD (EJN92_07310).
* S-Adenosylmethioninamine => 5'-Methylthioadenosine. S-Adenosylmethioninamine + Putrescine <=> 5'-Methylthioadenosine + Spermidine (R01920, EC 2.5.1.16). Catalysed by spermidine synthase: EJN92_07335, EJN92_15860.
* 5'-Methylthioadenosine => S-Methyl-5-thio-D-ribose 1-phosphate. 5'-Methylthioadenosine + Orthophosphate <=> Adenine + S-Methyl-5-thio-D-ribose 1-phosphate (R01402, EC 2.4.2.28). Catalysed by purine-nucleoside/S-methyl-5'-thioadenosine phosphorylase / adenosine deaminase: pgeF (EJN92_00215).
* 4-Methylthio-2-oxobutanoic acid => L-Methionine. 4-Methylthio-2-oxobutanoic acid + L-Glutamate <=> L-Methionine + 2-Oxoglutarate (R07396, EC 2.6.1.57). Catalysed by aromatic-amino-acid transaminase: EJN92_01770, EJN92_16720.
* Methanethiol => L-Methionine. O-Acetyl-L-homoserine + Methanethiol <=> L-Methionine + Acetate (R00651, EC 2.5.1.49). Catalysed by O-acetylhomoserine (thiol)-lyase: EJN92_18785, EJN92_20085.
* 5'-Methylthioadenosine => 5'-S-Methyl-5'-thioinosine. 5'-Methylthioadenosine + H2O <=> 5'-S-Methyl-5'-thioinosine + Ammonia (R09660, EC 3.5.4.31). Catalysed by 5-methylthioadenosine/S-adenosylhomocysteine deaminase: EJN92_02745.
* S-Inosyl-L-homocysteine => S-Adenosyl-L-homocysteine. S-Adenosyl-L-homocysteine + H2O <=> S-Inosyl-L-homocysteine + Ammonia (R00193, EC 3.5.4.28). Catalysed by 5-methylthioadenosine/S-adenosylhomocysteine deaminase: EJN92_02745.
* L-Homoserine => O-Acetyl-L-homoserine. Acetyl-CoA + L-Homoserine <=> CoA + O-Acetyl-L-homoserine (R01776, EC 2.3.1.31). Catalysed by homoserine O-acetyltransferase/O-succinyltransferase: EJN92_06910.
* O-Acetyl-L-homoserine => L-Homocysteine. O-Acetyl-L-homoserine + Hydrogen sulfide <=> L-Homocysteine + Acetate (R01287, EC 2.5.1.49). Catalysed by O-acetylhomoserine (thiol)-lyase: EJN92_18785, EJN92_20085.
* O-Acetyl-L-homoserine => L-Homocysteine. O-Acetyl-L-homoserine + Thiosulfate + Thioredoxin + H+ <=> L-Homocysteine + Sulfite + Thioredoxin disulfide + Acetate (R02026). Catalysed by O-acetylhomoserine (thiol)-lyase: EJN92_18785, EJN92_20085.
* 2-Oxobutanoate <=> (S)-2-Aminobutanoate. (S)-2-Aminobutanoate + 2-Oxoglutarate <=> 2-Oxobutanoate + L-Glutamate (R10991, EC 2.6.1.42). Catalysed by branched-chain amino acid aminotransferase: EJN92_01745.
* (S)-2-Aminobutanoate => gamma-L-Glutamyl-L-2-aminobutyrate. ATP + L-Glutamate + (S)-2-Aminobutanoate <=> ADP + Orthophosphate + gamma-L-Glutamyl-L-2-aminobutyrate (R10993, EC 6.3.2.2). Catalysed by glutamate---cysteine ligase: gshA (EJN92_06940), EJN92_10835.
* L-Cysteine <=> Pyruvate. L-Cysteine + H2O <=> Hydrogen sulfide + Pyruvate + Ammonia (R00782, EC 4.4.1.13). Catalysed by cysteine-S-conjugate beta-lyase: metC, EJN92_21005.
* Mercaptopyruvate => Pyruvate. Mercaptopyruvate + Thioredoxin <=> Hydrogen sulfide + Pyruvate + Thioredoxin disulfide (R03105, EC 2.8.1.2). Catalysed by thiosulfate/3-mercaptopyruvate sulfurtransferase: EJN92_13345.
* L-Cystine => Thiocysteine. L-Cystine + H2O <=> Pyruvate + Ammonia + Thiocysteine (R02408, EC 4.4.1.13). Catalysed by cysteine-S-conjugate beta-lyase: metC, EJN92_21005.
* L-Serine => Dehydroalanine. L-Serine <=> Dehydroalanine + H2O (R00590, EC 4.3.1.17). Catalysed by L-serine dehydratase: EJN92_20185.
* O-Phospho-L-serine <=> 3-Phosphonooxypyruvate. O-Phospho-L-serine + 2-Oxoglutarate <=> 3-Phosphonooxypyruvate + L-Glutamate (R04173, EC 2.6.1.52). Catalysed by phosphoserine aminotransferase: serC (EJN92_13950).
* 3-Phosphonooxypyruvate <=> 3-Phospho-D-glycerate. 3-Phospho-D-glycerate + NAD+ <=> 3-Phosphonooxypyruvate + NADH + H+ (R01513, EC 1.1.1.95). Catalysed by D-3-phosphoglycerate dehydrogenase / 2-oxoglutarate reductase: EJN92_09090.
* O-Phospho-L-serine => L-Cysteine. O-Phospho-L-serine + Hydrogen sulfide <=> L-Cysteine + Orthophosphate (R07274, EC 2.5.1.47). Catalysed by cysteine synthase: cysK.
* O-Acetyl-L-serine => S-Sulfo-L-cysteine. O-Acetyl-L-serine + Thiosulfate <=> S-Sulfo-L-cysteine + Acetate (R03132, EC 2.5.1.144). Catalysed by S-sulfo-L-cysteine synthase (O-acetyl-L-serine-dependent): cysM (EJN92_14010).
* (2R)-3-Sulfolactate <=> 3-Sulfopyruvate. (2R)-3-Sulfolactate + NAD+ <=> 3-Sulfopyruvate + NADH + H+ (R07136, EC 1.1.1.37). Catalysed by malate dehydrogenase: EJN92_18500.

Compounds on the reference map, across all species
S-Adenosyl-L-methionine; S-Adenosyl-L-homocysteine; Pyruvate; L-Alanine; L-Aspartate; Glutathione; Sulfate; L-Serine; L-Methionine; Sulfite; L-Cysteine; 2-Oxobutanoate; L-Homocysteine; 5'-Methylthioadenosine; 3-Phospho-D-glycerate; L-Homoserine; Hydrogen sulfide; Methanethiol; L-Aspartate 4-semialdehyde; L-Cystine; L-Cysteate; 3-Sulfino-L-alanine; D-Cysteine; Mercaptopyruvate; O-Acetyl-L-serine; O-Phospho-L-serine; O-Acetyl-L-homoserine; O-Succinyl-L-homoserine; S-Adenosylmethioninamine; 4-Methylthio-2-oxobutanoic acid; 1-Aminocyclopropane-1-carboxylate; L-Homocystine; Thiocysteine; Dehydroalanine; L-Cystathionine; (S)-2-Aminobutanoate; L-Methionine S-oxide; 4-Phospho-L-aspartate; 5-Methylthio-D-ribose; N-Formylmethionine; 3-Phosphonooxypyruvate; S-Inosyl-L-homocysteine; S-Ribosyl-L-homocysteine; S-Methyl-5-thio-D-ribose 1-phosphate; S-Methyl-5-thio-D-ribulose 1-phosphate; Nicotianamine; Aminoacyl-L-methionine; S-Glutathionyl-L-cysteine; 3-Sulfinylpyruvate; 3-Sulfopyruvate; 3-Mercaptolactate; S-Sulfo-L-cysteine; Ethylene; 3-(Methylthio)propanoate; Sulfur dioxide; 1-Deoxy-D-xylulose 5-phosphate; HSO3-; (S)-3-Sulfolactate; (2R)-3-Sulfolactate; 1,2-Dihydroxy-5-(methylthio)pent-1-en-3-one; 2,3-Diketo-5-methylthiopentyl-1-phosphate; 2-Hydroxy-3-keto-5-methylthiopentenyl-1-phosphate; N-Acyl-L-homoserine lactone; 5'-S-Methyl-5'-thioinosine; gamma-L-Glutamyl-L-2-aminobutyrate; Ophthalmate; S-Methyl-1-thio-D-xylulose 5-phosphate

Modules complete in this genome
* Cysteine biosynthesis, serine => cysteine (M00021)

Related pathways
* Glycolysis / Gluconeogenesis; Alanine, aspartate and glutamate metabolism; Glycine, serine and threonine metabolism; Valine, leucine and isoleucine biosynthesis; Taurine and hypotaurine metabolism; Glutathione metabolism; Pyruvate metabolism; Propanoate metabolism; Pantothenate and CoA biosynthesis; Terpenoid backbone biosynthesis; Sulfur metabolism
